Phosphonate and phosphinate metabolism in Gloeocapsa sp. PCC 7428
Subsystem of Path2Models BMID000000142533, a genome-scale metabolic model of Gloeocapsa sp. PCC 7428. It holds 2 reactions and 2 genes.
The model assigns no subsystems; reactions are grouped by the KEGG pathway of their KEGG reaction, so a group may be only a fragment of its pathway. Arrows are two-way because the pipeline did not curate directions.

reaction | equation | compartment | EC | gene rule | PMID
MNXR18463_i: acetyl-CoA:demethylphosphinothricin N-acetyltransferase | H(+) + CoA + N-acetyl demethylphosphinothricin <-> acetyl-CoA(4-) + demethyl-phosphinothricin | intracellular | 2.3.1.- | Glo7428_2168 | -
MNXR61427_i: RXN0-6733.c | 2 H(+) + diphosphate(3-) + alpha-D-ribose 1-methylphosphonate 5-phosphate <-> alpha-D-ribose 1-methylphosphonate 5-triphosphate + H2O | intracellular | 3.6.1.63 | Glo7428_4947 | -

Genes: Glo7428_2168, Glo7428_4947